# Chromatin organisation > organelle machinery

Organism: Eucalyptus grandis
Source: MapMan bin assignment (PLAZA 5.0)

Chromatin organisation > organelle machinery > SWI-B chromatin-remodeling complexes (2):
LOC104441285 LOC104453117

Chromatin organisation > organelle machinery > plastid nucleoid-associated activities (2):
LOC104433503, LOC104454131

Identifier: 12.6
Parent bin: Chromatin organisation
Child terms with annotated genes: Chromatin organisation > organelle machinery > SWI-B chromatin-remodeling complexes (2); Chromatin organisation > organelle machinery > plastid nucleoid-associated activities (2)
